Organism: Thermaurantimonas aggregans. Proteins placed by automatic annotation (unreviewed entries).

Member: UDP-3-O-(3-hydroxymyristoyl)glucosamine N-acyltransferase (EC 2.3.1.191). Genes: lpxD (JCM31826_21770, A0A401XNX4)
  a UDP-3-O-[(3R)-3-hydroxyacyl]-alpha-D-glucosamine + a (3R)-hydroxyacyl-[ACP] = a UDP-2-N,3-O-bis[(3R)-3-hydroxyacyl]-alpha-D-glucosamine + holo-[ACP] + H(+) [RHEA:53836]

Pathway: LPS lipid A biosynthesis (bacterial outer membrane biogenesis) in Thermaurantimonas aggregans.
